Gluconeogenesis in Ehrlichia ruminantium

Class: Carbohydrate biosynthesis. Proteins placed by automatic annotation (unreviewed entries).

Member: triose-phosphate isomerase (EC 5.3.1.1). Genes: tpiA (Q93FU4)
  D-glyceraldehyde 3-phosphate = dihydroxyacetone phosphate [RHEA:18585]
